Pantothenate and CoA biosynthesis - Rhodovulum sulfidophilum
KEGG pathway rsu00770
Organism: Rhodovulum sulfidophilum (Prokaryotes > Bacteria > Alphaproteobacteria > Rhodovulum)
Genes are placed on KEGG's reference pathway by orthology. The organism may not use every step.
Class: Metabolism > Metabolism of cofactors and vitamins

Coenzyme A biosynthesis, pantothenate => CoA (module M00120, complete in this genome)
1. Pantothenate => D-4'-Phosphopantothenate. ATP + Pantothenate <=> ADP + D-4'-Phosphopantothenate (R03018, EC 2.7.1.33). Catalysed by type III pantothenate kinase: NHU_01361.
2. D-4'-Phosphopantothenate => (R)-4'-Phosphopantothenoyl-L-cysteine. CTP + D-4'-Phosphopantothenate + L-Cysteine <=> CMP + Diphosphate + (R)-4'-Phosphopantothenoyl-L-cysteine (R04231, EC 6.3.2.5). Catalysed by phosphopantothenoylcysteine decarboxylase / phosphopantothenate---cysteine ligase: coaBC (NHU_00772).
3. (R)-4'-Phosphopantothenoyl-L-cysteine => Pantetheine 4'-phosphate. (R)-4'-Phosphopantothenoyl-L-cysteine <=> Pantetheine 4'-phosphate + CO2 (R03269, EC 4.1.1.36). Catalysed by phosphopantothenoylcysteine decarboxylase / phosphopantothenate---cysteine ligase: coaBC.
4. Pantetheine 4'-phosphate <=> Dephospho-CoA. ATP + Pantetheine 4'-phosphate <=> Diphosphate + Dephospho-CoA (R03035, EC 2.7.7.3). Catalysed by pantetheine-phosphate adenylyltransferase: coaD (NHU_02447).
5. Dephospho-CoA => CoA. ATP + Dephospho-CoA <=> ADP + CoA (R00130, EC 2.7.1.24). Catalysed by dephospho-CoA kinase: coaE (NHU_04048).

Pyrimidine degradation, uracil => beta-alanine, thymine => 3-aminoisobutanoate (module M00046, complete in this genome)
1. Uracil <=> 5,6-Dihydrouracil. 5,6-Dihydrouracil + NAD+ <=> Uracil + NADH + H+ (R00977, EC 1.3.1.1). Catalysed by dihydropyrimidine dehydrogenase (NAD+) subunit PreT: NHU_03020; dihydropyrimidine dehydrogenase (NAD+) subunit PreA: NHU_03019.
2. 5,6-Dihydrouracil => 3-Ureidopropionate. 5,6-Dihydrouracil + H2O <=> 3-Ureidopropionate (R02269, EC 3.5.2.2). Catalysed by dihydropyrimidinase: NHU_03014, NHU_03715.
3. 3-Ureidopropionate => beta-Alanine. 3-Ureidopropionate + H2O <=> beta-Alanine + CO2 + Ammonia (R00905, EC 3.5.1.6). Catalysed by beta-ureidopropionase / N-carbamoyl-L-amino-acid hydrolase: NHU_03015, NHU_03955.
4. New starting compound: Thymine => (R)-5,6-Dihydrothymine. (R)-5,6-Dihydrothymine + NAD+ <=> Thymine + NADH + H+ (R11026, EC 1.3.1.1). Catalysed by dihydropyrimidine dehydrogenase (NAD+) subunit PreT: NHU_03020; dihydropyrimidine dehydrogenase (NAD+) subunit PreA: NHU_03019.
5. (R)-5,6-Dihydrothymine => (R)-3-Ureidoisobutyrate. (R)-5,6-Dihydrothymine + H2O <=> (R)-3-Ureidoisobutyrate (R03055, EC 3.5.2.2). Catalysed by dihydropyrimidinase: NHU_03014, NHU_03715.
6. (R)-3-Ureidoisobutyrate => (R)-3-Amino-2-methylpropanoate. (R)-3-Ureidoisobutyrate + H2O <=> (R)-3-Amino-2-methylpropanoate + CO2 + Ammonia (R04666, EC 3.5.1.6). Catalysed by beta-ureidopropionase / N-carbamoyl-L-amino-acid hydrolase: NHU_03015, NHU_03955.

Pantothenate biosynthesis, valine/L-aspartate => pantothenate (module M00119, partly present)
1. L-Valine <=> 3-Methyl-2-oxobutanoic acid. L-Valine + 2-Oxoglutarate <=> 3-Methyl-2-oxobutanoic acid + L-Glutamate (R01214, EC 2.6.1.42). Catalysed by branched-chain amino acid aminotransferase: NHU_00755, ilvE (NHU_03971).
2. 3-Methyl-2-oxobutanoic acid => 2-Dehydropantoate. 5,10-Methylenetetrahydrofolate + 3-Methyl-2-oxobutanoic acid + H2O <=> Tetrahydrofolate + 2-Dehydropantoate (R01226, EC 2.1.2.11). Catalysed by 3-methyl-2-oxobutanoate hydroxymethyltransferase: panB (NHU_03372).
3. 2-Dehydropantoate <=> (R)-Pantoate. (R)-Pantoate + NADP+ <=> 2-Dehydropantoate + NADPH + H+ (R02472, EC 1.1.1.169). Catalysed by 2-dehydropantoate 2-reductase: apbA2 (NHU_01914).
4. New starting compound: L-Aspartate => beta-Alanine. Reaction R00489. No gene is listed for this step.
5. (R)-Pantoate + beta-Alanine => Pantothenate. ATP + (R)-Pantoate + beta-Alanine <=> AMP + Diphosphate + Pantothenate (R02473, EC 6.3.2.1). Catalysed by pantoate--beta-alanine ligase: panC (NHU_03371).

Further reactions
3-Aminopropanal => beta-Alanine. 3-Aminopropanal + NAD+ + H2O <=> beta-Alanine + NADH + H+ (R00904, EC 1.2.1.3). Catalysed by aldehyde dehydrogenase (NAD+): NHU_00616, NHU_01525, NHU_03367, NHU_03378.
Pantetheine 4'-phosphate <=> Dephospho-CoA. Dephospho-CoA + H2O <=> Pantetheine 4'-phosphate + AMP (R03036, EC 3.6.1.9). Catalysed by nucleoside triphosphate diphosphatase: NHU_02726.
CoA + Apo-[acyl-carrier protein] => Acyl-carrier protein + Adenosine 3',5'-bisphosphate. CoA + Apo-[acyl-carrier protein] <=> Adenosine 3',5'-bisphosphate + Acyl-carrier protein (R01625, EC 2.7.8.7). Catalysed by holo-[acyl-carrier protein] synthase: acpS (NHU_03841); enterobactin synthetase component D / holo-[acyl-carrier protein] synthase: ngrA (NHU_00895), NHU_04519.
Pyruvate => (S)-2-Acetolactate. (S)-2-Acetolactate + CO2 <=> 2 Pyruvate (R00226, EC 2.2.1.6). Catalysed by acetolactate synthase I/II/III large subunit: ilvB (NHU_02457), NHU_03860, NHU_04421; acetolactate synthase I/III small subunit: ilvH (NHU_02459).
(S)-2-Acetolactate => (R)-2,3-Dihydroxy-3-methylbutanoate. (R)-2,3-Dihydroxy-3-methylbutanoate + NADP+ <=> (S)-2-Acetolactate + NADPH + H+ (R04439, EC 1.1.1.86). Catalysed by ketol-acid reductoisomerase: NHU_00987, NHU_01526.
(R)-2,3-Dihydroxy-3-methylbutanoate => 3-Methyl-2-oxobutanoic acid. (R)-2,3-Dihydroxy-3-methylbutanoate <=> 3-Methyl-2-oxobutanoic acid + H2O (R04441, EC 4.2.1.9). Catalysed by dihydroxy-acid dehydratase: NHU_01746.
Pantetheine => Pantetheine 4'-phosphate. ATP + Pantetheine <=> ADP + Pantetheine 4'-phosphate (R02971, EC 2.7.1.33). Catalysed by type III pantothenate kinase: NHU_01361.
N-((R)-Pantothenoyl)-L-cysteine => (R)-4'-Phosphopantothenoyl-L-cysteine. ATP + N-((R)-Pantothenoyl)-L-cysteine <=> ADP + (R)-4'-Phosphopantothenoyl-L-cysteine (R04391, EC 2.7.1.33). Catalysed by type III pantothenate kinase: NHU_01361.

Modules complete in this genome
Valine/isoleucine biosynthesis, pyruvate => valine / 2-oxobutanoate => isoleucine (M00019)
Pyrimidine degradation, uracil => beta-alanine, thymine => 3-aminoisobutanoate (M00046)
Coenzyme A biosynthesis, pantothenate => CoA (M00120)
